Methionine biosynthesis in Selenomonas ruminantium sub lactilytica TAM6421

Genome GCF_000284095.1 (Negativicutes); 8 of 10 orthologous groups present.

- ThrA, Homoserine dehydrogenase (COG0460; EC 1.1.1.3): SELR_RS05265 (WP_014424167.1, 432 aa)
  (1) L-homoserine + NAD(+) = L-aspartate 4-semialdehyde + NADH + H(+). (2) L-homoserine + NADP(+) = L-aspartate 4-semialdehyde + NADPH + H(+)
- MetA, Homoserine O-succinyltransferase (COG1897; EC 2.3.1.46): SELR_RS12915 (WP_014425659.1, 311 aa)
  L-homoserine + succinyl-CoA = O-succinyl-L-homoserine + CoA
- MetC, Cystathionine gamma-synthase (COG0626; EC 2.5.1.48): SELR_RS14075 (WP_014425882.1, 397 aa), SELR_RS14205 (WP_014425909.1, 386 aa)
  O-succinyl-L-homoserine + L-cysteine = L,L-cystathionine + succinate + H(+)
- MET17, O-acetylhomoserine sulfhydrylase (COG2873; EC 2.5.1.49): SELR_RS04510 (WP_041914264.1, 427 aa)
  O-acetyl-L-homoserine + methanethiol = L-methionine + acetate + H(+)
- MetE, Methionine synthase II (cobalamin-independent) (COG0620; EC 2.1.1.14): SELR_RS15815 (WP_014431049.1, 374 aa)
  5-methyltetrahydropteroyltri-L-glutamate + L-homocysteine = tetrahydropteroyltri-L-glutamate + L-methionine
- MetH1, Methionine synthase I (cobalamin-dependent), methyltransferase domain (COG0646; EC 2.1.1.13): SELR_RS14345 (WP_014425937.1, 793 aa)
  (6S)-5-methyl-5,6,7,8-tetrahydrofolate + L-homocysteine = (6S)-5,6,7,8-tetrahydrofolate + L-methionine
- MetH2, Methionine synthase I, cobalamin-binding domain (COG1410; EC 2.1.1.13): SELR_RS14340 (WP_014425936.1, 224 aa), SELR_RS14345 (WP_014425937.1, 793 aa)
  (6S)-5-methyl-5,6,7,8-tetrahydrofolate + L-homocysteine = (6S)-5,6,7,8-tetrahydrofolate + L-methionine
- MetK, S-adenosylmethionine synthetase (COG0192; EC 2.5.1.6): SELR_RS07615 (WP_041914679.1, 391 aa)
  L-methionine + ATP + H2O = S-adenosyl-L-methionine + phosphate + diphosphate
Not found in this genome: MET2 (COG2021), MetK2 (COG1812)
